Clusters of the STRING functional association network
Organism: Bacteroides uniformis
Each line gives the genes, then the name.

CUP45838.1, CUP45863.1, paaK1_2, aas, CUP45951.1, CUP45987.1, spsE_2, fabG_1, CUP46088.1, spsA, CUP46144.1, CUP46165.1, CUP46194.1, CUP46220.1, lpxD_1, CUP46285.1, CUP46312.1, rfbF, purU_1, lpxD_2, CUP46436.1, CUP46462.1, ddl_1, CUP46517.1, arnB_4, nudF_1, CUP46608.1, capD_4 -> Mixed, incl. Fatty acid biosynthetic process, and Bacterial transferase hexapeptide (six repeats)
CUP45838.1, CUP45863.1, paaK1_2, aas, CUP45951.1, CUP45987.1, spsE_2, fabG_1, CUP46088.1, spsA, CUP46144.1, CUP46165.1, CUP46194.1, CUP46220.1, lpxD_1, CUP46285.1 -> Mostly uncharacterized, incl. Bacterial transferase hexapeptide (six repeats), and NeuB family
CUP45863.1, paaK1_2, aas, CUP45951.1, CUP45987.1, spsE_2, fabG_1, CUP46088.1, spsA, CUP46144.1 -> Mixed, incl. NeuB family, and Acyl carrier activity
CUP45863.1, paaK1_2, aas, CUP45951.1, CUP45987.1 -> Mixed, incl. Acyl carrier activity, and Ketone catabolic process
spsE_2, fabG_1, CUP46088.1, spsA, CUP46144.1 -> Mixed, incl. NeuB family, and 3-oxoacyl-[acyl-carrier-protein] reductase (NADPH) activity
CUP46165.1, CUP46194.1, CUP46220.1, lpxD_1, CUP46285.1 -> Mixed, incl. Carboxysome, and O-Antigen ligase
CUP46312.1, rfbF, purU_1, lpxD_2, CUP46436.1, CUP46462.1, ddl_1, CUP46517.1, arnB_4, nudF_1, CUP46608.1, capD_4 -> Mixed, incl. malonyl-CoA metabolic process, and Polysaccharide biosynthesis protein
CUP46312.1, rfbF, purU_1, lpxD_2, CUP46436.1, CUP46462.1, ddl_1 -> Mixed, incl. malonyl-CoA metabolic process, and Carboxysome
CUP46517.1, arnB_4, nudF_1, CUP46608.1, capD_4 -> Mixed, incl. Polysaccharide biosynthesis protein, and NUDIX domain
wcaJ_3, wcaJ_4, CUP45727.1, CUP45754.1, CUP45779.1 -> Bacterial sugar transferase, and Transposase IS66, central domain
CUP24465.1, CUP24492.1, CUP24516.1, CUP24543.1, CUP24565.1, CUP24595.1 -> Mixed, incl. MatE, and O-Antigen ligase
wbbL_1, CUP41975.1, CUP41997.1, CUP42024.1, CUP42053.1 -> Mixed, incl. Polysaccharide transport, and Glycosyl transferase family 2
CUP38868.1, CUP38902.1, CUP38924.1, mnaA_2, CUP38970.1, CUP39001.1, CUP39026.1, CUP39084.1, pimB, CUP39137.1, CUP39171.1, CUP39197.1, CUP39221.1, CUP39248.1, CUP39282.1, CUP39308.1, CUP39344.1, CUP39371.1, wcfY, wcfX -> Mixed, incl. Glycosyl transferases group 1, and DDE transposase sub-family
pimB, CUP39137.1, CUP39171.1, CUP39197.1, CUP39221.1, CUP39248.1, CUP39282.1, CUP39308.1, CUP39344.1, CUP39371.1, wcfY, wcfX -> Mixed, incl. DDE transposase sub-family, and Glycosyl transferases group 1
CUP39248.1, CUP39282.1, CUP39308.1, CUP39344.1, CUP39371.1 -> Mixed, incl. Polysaccharide pyruvyl transferase, and Glycosyl transferases group 1
CUP38924.1, mnaA_2, CUP38970.1, CUP39001.1, CUP39026.1 -> Mixed, incl. Glycosyl transferases group 1, and Polysaccharide biosynthesis protein
CUP22699.1, CUP23100.1, CUP23129.1, mshA_1, CUP23186.1, CUP23230.1, CUP23260.1, CUP23286.1, wcaJ_1, phoB_1, CUP23414.1, wecA_1, CUP46856.1, CUP46886.1, CUP46906.1, kpsD_1, capD_6, kpsD_2, CUQ04947.1, CUQ04962.1, CUQ04974.1, CUQ12056.1, hppA1, CUQ22075.1, CUQ23693.1, upbZ, CUQ23734.1, algD, CUQ23768.1, CUQ23781.1, kfoC, CUQ25466.1, tri1_2 -> Mixed, incl. LruC domain, and Protein tyrosine kinase activity
CUP22699.1, CUP23100.1, CUP23129.1, mshA_1, CUP23186.1, CUP23230.1, CUP23260.1, CUP23286.1, wcaJ_1, phoB_1, CUP23414.1, wecA_1, capD_6, kpsD_2, CUQ04947.1, CUQ04962.1, CUQ04974.1, CUQ12056.1, hppA1, CUQ22075.1, CUQ25466.1, tri1_2 -> Mixed, incl. LruC domain, and Protein tyrosine kinase activity
CUP22699.1, CUP23100.1, CUP23129.1, mshA_1, CUP23186.1, CUP23230.1, CUP23260.1, CUP23286.1, wcaJ_1, phoB_1, CUP23414.1, CUQ12056.1, hppA1, CUQ22075.1, CUQ25466.1, tri1_2 -> Mixed, incl. LruC domain, and Glycosyl transferases group 1
CUP23100.1, CUP23129.1, mshA_1, CUP23186.1, CUP23230.1, CUP23260.1, CUP23286.1, wcaJ_1, phoB_1, CUP23414.1 -> Mixed, incl. Bacterial sugar transferase, and Glycosyl transferases group 1
mshA_1, CUP23186.1, CUP23230.1, CUP23260.1, wcaJ_1 -> Mixed, incl. Bacterial sugar transferase, and O-Antigen ligase
capD_6, kpsD_2, CUQ04947.1, CUQ04962.1, CUQ04974.1 -> Mixed, incl. Tyrosine kinase, G-rich domain, and SLBB domain
CUQ23734.1, algD, CUQ23768.1, CUQ23781.1, kfoC -> Glycosyl transferase family 2, and UDP binding domain
CUQ05247.1, CUQ05267.1, CUQ05281.1, CUQ05295.1, mshA_3, hyaD_2, CUQ05448.1, CUQ05520.1, mfpsA, CUQ05588.1, CUQ05615.1, CUQ05641.1, hyaD_3, CUQ05685.1, CUQ05696.1, CUQ05728.1, CUQ05778.1 -> Mixed, incl. Exopolysaccharide biosynthesis protein YbjH, and Coenzyme F420 hydrogenase/dehydrogenase, beta subunit N-term
hyaD_2, CUQ05448.1, CUQ05520.1, mfpsA, CUQ05588.1, CUQ05615.1, CUQ05641.1, hyaD_3, CUQ05685.1, CUQ05696.1, CUQ05728.1, CUQ05778.1 -> Mixed, incl. Coenzyme F420 hydrogenase/dehydrogenase, beta subunit N-term, and Polysaccharide pyruvyl transferase
CUQ05448.1, CUQ05520.1, hyaD_3, CUQ05685.1, CUQ05696.1, CUQ05728.1, CUQ05778.1 -> Mixed, incl. Coenzyme F420 hydrogenase/dehydrogenase, beta subunit N-term, and Polysaccharide pyruvyl transferase
hyaD_2, mfpsA, CUQ05588.1, CUQ05615.1, CUQ05641.1 -> Acyltransferase family, and Glycosyltransferase like family 2
kpsU, capD_2, wecB, lpxH, CUP82949.1, CUP82967.1, CUP82994.1, miaB_2, htrB, wbbL_2, mgsA, cca, kdsC, kdsD, lpxA_1, rfaF, hldE, gmhB, gmhA, CUQ10923.1, ltaS, CUQ10969.1, hyaD_4, CUQ11016.1, CUQ11036.1, CUQ11060.1, CUQ11080.1, cotSA, hyaD_5, CUQ11156.1, waaA, lpxA_2, lpxC, lpxD_3, kdsA, lpxK, lpxB -> Mixed, incl. Lipopolysaccharide biosynthesis, and Glycosyltransferase like family 2
kpsU, capD_2, wecB, lpxH, CUP82949.1, CUP82967.1, CUP82994.1, miaB_2, htrB, wbbL_2, mgsA, cca, kdsC, kdsD, lpxA_1, waaA, lpxA_2, lpxC, lpxD_3, kdsA, lpxK, lpxB -> Lipopolysaccharide biosynthesis, and RNA 3-end processing
kpsU, capD_2, wecB, lpxH, kdsC, kdsD, lpxA_1, waaA, lpxA_2, lpxC, lpxD_3, kdsA, lpxK, lpxB -> Lipopolysaccharide biosynthesis
lpxH, waaA, lpxC, lpxD_3, lpxK, lpxB -> Lipid A biosynthesis, and Lipopolysaccharide core region metabolic process
CUP82994.1, miaB_2, htrB, wbbL_2, mgsA, cca -> Mixed, incl. RNA 3-end processing, and Methylthiotransferase
rfaF, hldE, gmhB, gmhA, CUQ10923.1, ltaS, CUQ10969.1, hyaD_4, CUQ11016.1, CUQ11036.1, CUQ11060.1, CUQ11080.1, cotSA, hyaD_5, CUQ11156.1 -> Mixed, incl. Glycosyltransferase like family 2, and Carbohydrate metabolism
CUQ11016.1, CUQ11036.1, CUQ11060.1, CUQ11080.1, cotSA -> Glycosyl transferases group 1, and Glycosyl transferase family 2
rfaF, hldE, gmhB, gmhA, CUQ10923.1 -> Mixed, incl. SIS domain, and Histidinol-phosphate phosphatase
CUP42285.1, spsE_1, CUP42331.1, lysA_1, CUP42394.1, CUP42419.1, CUP42444.1, rhlG, tas_2, arnB_2, capD_3, upgZ_2, upgY_2, CUP69235.1, CUQ09555.1 -> Mixed, incl. KR domain, and NeuB family
CUP42419.1, CUP42444.1, rhlG, tas_2, arnB_2, capD_3, upgZ_2, upgY_2, CUP69235.1, CUQ09555.1 -> Mixed, incl. KR domain, and O-methyltransferase activity
CUP42444.1, tas_2, arnB_2, capD_3, upgZ_2 -> Mixed, incl. RmlD substrate binding domain, and DegT/DnrJ/EryC1/StrS aminotransferase
CUP42285.1, spsE_1, CUP42331.1, lysA_1, CUP42394.1 -> Mixed, incl. NeuB family, and Glycoside metabolic process
CUP49756.1, mdmB, lacA_1, CUP49846.1, CUP49876.1, CUP49915.1 -> Mixed, incl. Glycoside metabolic process, and Acyltransferase family
